Dioxin degradation - Burkholderia oklahomensis EO147
KEGG pathway bok00621
Organism: Burkholderia oklahomensis EO147 (Prokaryotes > Bacteria > Betaproteobacteria > Burkholderia)
The steps and any description are KEGG's general ones. This genome's genes are matched to them by orthology.
Class: Metabolism > Xenobiotics biodegradation and metabolism

Dioxins and dioxin-like compounds, including PCDDs, PCDFs and PCBs, are persistent organic pollutants (POPs) that are resistant to environmental degradation. However, POPs can be degraded by certain microorganisms with acquisition of a novel set of enzymes, such as biphenyl degradation by Paraburkholderia xenovorans LB400 involving four novel enzymes encoded in operon-like structures. DDT, another POP, and carbazol are also known to be degraded in similar pathways.

Reactions
4-Hydroxy-2-oxopentanoate => Pyruvate + Acetaldehyde. Acetaldehyde + Pyruvate <=> 4-Hydroxy-2-oxopentanoate (R00750, EC 4.1.3.39). Catalysed by 4-hydroxy 2-oxovalerate aldolase: dmpG (DM82_6079).
Acetaldehyde => Acetyl-CoA. Acetaldehyde + CoA + NAD+ <=> Acetyl-CoA + NADH + H+ (R00228, EC 1.2.1.10). Catalysed by acetaldehyde dehydrogenase: DM82_6080.
2-Hydroxymuconate <=> gamma-Oxalocrotonate (R03966, EC 5.3.2.6). Catalysed by 4-oxalocrotonate tautomerase: DM82_6063, DM82_4204, dmpI (DM82_6329).
